MLOC_64636 targets
Hordeum vulgare, PlantRegMap

Method: promoter scan with the factor's binding motif, no further support

Genes with the motif in their promoter (1287):
MLOC_10043, MLOC_10075, MLOC_10137, MLOC_10139, MLOC_10271, MLOC_10331, MLOC_10435, MLOC_10528, MLOC_10539, MLOC_10540, MLOC_10586, MLOC_10618, MLOC_10643, MLOC_10647, MLOC_10725, MLOC_10793, MLOC_10840, MLOC_10911, MLOC_10933, MLOC_10962, MLOC_10988, MLOC_11078, MLOC_11190, MLOC_11299, MLOC_11318,
MLOC_11330, MLOC_11370, MLOC_11479, MLOC_11500, MLOC_11570, MLOC_11605, MLOC_11639, MLOC_11707, MLOC_11709, MLOC_11730, MLOC_11804, MLOC_11818, MLOC_11918, MLOC_11920, MLOC_11938, MLOC_11971, MLOC_11983, MLOC_11993, MLOC_12034, MLOC_12048, MLOC_12052, MLOC_12053, MLOC_12054, MLOC_12097, MLOC_12135,
MLOC_12178, MLOC_12224, MLOC_12225, MLOC_12413, MLOC_12418, MLOC_12439, MLOC_12494, MLOC_12522, MLOC_12524, MLOC_12630, MLOC_1266, MLOC_12712, MLOC_12790, MLOC_12796, MLOC_1282, MLOC_12887, MLOC_13033, MLOC_13035, MLOC_13072, MLOC_13099, MLOC_13124, MLOC_13170, MLOC_13188, MLOC_13196, MLOC_13246,
MLOC_13277, MLOC_13317, MLOC_13368, MLOC_13370, MLOC_13385, MLOC_13403, MLOC_13484, MLOC_13572, MLOC_13623, MLOC_13625, MLOC_13636, MLOC_13695, MLOC_13779, MLOC_13819, MLOC_13849, MLOC_13876, MLOC_13927, MLOC_13936, MLOC_13960, MLOC_13975, MLOC_14090, MLOC_14121, MLOC_14148, MLOC_14153, MLOC_14188,
MLOC_14279, MLOC_14296, MLOC_14307, MLOC_14325, MLOC_14345, MLOC_14378, MLOC_14390, MLOC_14398, MLOC_14461, MLOC_14580, MLOC_14584, MLOC_14619, MLOC_14775, MLOC_148, MLOC_14844, MLOC_14877, MLOC_14883, MLOC_14945, MLOC_14954, MLOC_1496, MLOC_15034, MLOC_15146, MLOC_15148, MLOC_15202, MLOC_15224,
MLOC_15265, MLOC_1529, MLOC_15340, MLOC_15369, MLOC_15404, MLOC_15446, MLOC_15448, MLOC_15455, MLOC_15524, MLOC_15680, MLOC_15691, MLOC_15718, MLOC_15887, MLOC_15954, MLOC_16007, MLOC_16016, MLOC_16125, MLOC_16158, MLOC_16246, MLOC_16284, MLOC_16320, MLOC_16328, MLOC_16403, MLOC_16514, MLOC_16579,
MLOC_16653, MLOC_16761, MLOC_16818, MLOC_16853, MLOC_16918, MLOC_17012, MLOC_17050, MLOC_17064, MLOC_17074, MLOC_17077, MLOC_17093, MLOC_17157, MLOC_17191, MLOC_17210, MLOC_17236, MLOC_17238, MLOC_17272, MLOC_17320, MLOC_17327, MLOC_17405, MLOC_17414, MLOC_17417, MLOC_17465, MLOC_17502, MLOC_17603,
MLOC_17615, MLOC_17627, MLOC_17630, MLOC_17754, MLOC_17819, MLOC_17853, MLOC_18004, MLOC_18099, MLOC_18160, MLOC_18184, MLOC_18257, MLOC_18320, MLOC_18353, MLOC_18370, MLOC_18401, MLOC_18451, MLOC_18560, MLOC_18686, MLOC_18723, MLOC_18881, MLOC_18929, MLOC_18997, MLOC_19043, MLOC_1907, MLOC_19079,
MLOC_19163, MLOC_19452, MLOC_19457, MLOC_19546, MLOC_19609, MLOC_19614, MLOC_19643, MLOC_19687, MLOC_1982, MLOC_19849, MLOC_19902, MLOC_19923, MLOC_20010, MLOC_20134, MLOC_20140, MLOC_20244, MLOC_20249, MLOC_20296, MLOC_20371, MLOC_20410, MLOC_20490, MLOC_20491, MLOC_20749, MLOC_20756, MLOC_20839,
MLOC_21266, MLOC_2128, MLOC_21359, MLOC_21451, MLOC_21561, MLOC_21680, MLOC_2193, MLOC_22037, MLOC_22078, MLOC_22141, MLOC_22192, MLOC_22348, MLOC_2258, MLOC_2263, MLOC_22796, MLOC_22988, MLOC_23058, MLOC_23199, MLOC_23208, MLOC_23346, MLOC_23368, MLOC_238, MLOC_23826, MLOC_23846, MLOC_23899,
MLOC_24191, MLOC_24252, MLOC_24308, MLOC_24342, MLOC_244, MLOC_24874, MLOC_2502, MLOC_25150, MLOC_25291, MLOC_25517, MLOC_25539, MLOC_25595, MLOC_25825, MLOC_25879, MLOC_25884, MLOC_2597, MLOC_26046, MLOC_26071, MLOC_26103, MLOC_26106, MLOC_26114, MLOC_2612, MLOC_26352, MLOC_26380, MLOC_26396,
MLOC_26584, MLOC_26667, MLOC_26813, MLOC_2683, MLOC_26878, MLOC_2722, MLOC_27257, MLOC_2737, MLOC_27418, MLOC_27580, MLOC_27973, MLOC_28210, MLOC_288, MLOC_28890, MLOC_28959, MLOC_29166, MLOC_2950, MLOC_29703, MLOC_29888, MLOC_30072, MLOC_30192, MLOC_30236, MLOC_30939, MLOC_31223, MLOC_31354,
MLOC_31451, MLOC_31487, MLOC_31807, MLOC_32012, MLOC_3226, MLOC_32413, MLOC_32418, MLOC_32531, MLOC_32662, MLOC_32910, MLOC_32914, MLOC_32946, MLOC_3329, MLOC_33295, MLOC_33416, MLOC_33598, MLOC_33638, MLOC_33640, MLOC_33780, MLOC_33796, MLOC_33849, MLOC_33910, MLOC_33951, MLOC_33974, MLOC_34058,
MLOC_34107, MLOC_3422, MLOC_34252, MLOC_34332, MLOC_34336, MLOC_34460, MLOC_34514, MLOC_34543, MLOC_34556, MLOC_34594, MLOC_34598, MLOC_34621, MLOC_34795, MLOC_34862, MLOC_34904, MLOC_34952, MLOC_351, MLOC_35344, MLOC_35603, MLOC_35749, MLOC_35804, MLOC_35914, MLOC_35952, MLOC_36131, MLOC_36203,
MLOC_36532, MLOC_36579, MLOC_36594, MLOC_36595, MLOC_36631, MLOC_36680, MLOC_36688, MLOC_36715, MLOC_36752, MLOC_36797, MLOC_36847, MLOC_3688, MLOC_36882, MLOC_36883, MLOC_3689, MLOC_36962, MLOC_36985, MLOC_36989, MLOC_37032, MLOC_37050, MLOC_37098, MLOC_37122, MLOC_37174, MLOC_37189, MLOC_3723,
MLOC_37252, MLOC_37297, MLOC_37329, MLOC_37356, MLOC_37383, MLOC_37402, MLOC_37443, MLOC_37498, MLOC_37547, MLOC_37631, MLOC_3773, MLOC_37739, MLOC_37765, MLOC_37792, MLOC_37800, MLOC_3781, MLOC_37831, MLOC_37841, MLOC_37849, MLOC_37882, MLOC_37887, MLOC_37996, MLOC_38012, MLOC_38053, MLOC_38109,
MLOC_38205, MLOC_38251, MLOC_38263, MLOC_38311, MLOC_38345, MLOC_38404, MLOC_38466, MLOC_38473, MLOC_38507, MLOC_38511, MLOC_38560, MLOC_38574, MLOC_38613, MLOC_38714, MLOC_38768, MLOC_38808, MLOC_38817, MLOC_38898, MLOC_38915, MLOC_3892, MLOC_38921, MLOC_38951, MLOC_39064, MLOC_3917, MLOC_39179,
MLOC_39191, MLOC_39205, MLOC_39401, MLOC_39423, MLOC_3943, MLOC_3945, MLOC_3948, MLOC_39638, MLOC_39738, MLOC_3981, MLOC_39917, MLOC_39971, MLOC_4005, MLOC_40317, MLOC_4038, MLOC_40393, MLOC_40705, MLOC_4076, MLOC_40782, MLOC_40906, MLOC_40915, MLOC_41312, MLOC_4138, MLOC_4149, MLOC_4150,
MLOC_4163, MLOC_41703, MLOC_4183, MLOC_4198, MLOC_42012, MLOC_4202, MLOC_42299, MLOC_42314, MLOC_42425, MLOC_42436, MLOC_42437, MLOC_42499, MLOC_4280, MLOC_4294, MLOC_43035, MLOC_43104, MLOC_43316, MLOC_4343, MLOC_4344, MLOC_43447, MLOC_43555, MLOC_4358, MLOC_43672, MLOC_43675, MLOC_43729,
MLOC_43775, MLOC_4378, MLOC_43828, MLOC_439, MLOC_43918, MLOC_43948, MLOC_43961, MLOC_43982, MLOC_43997, MLOC_44042, MLOC_44095, MLOC_44121, MLOC_44159, MLOC_44214, MLOC_44271, MLOC_44276, MLOC_4430, MLOC_44370, MLOC_44386, MLOC_44490, MLOC_4451, MLOC_44513, MLOC_44553, MLOC_44597, MLOC_44602,
MLOC_44617, MLOC_44639, MLOC_4465, MLOC_44667, MLOC_44675, MLOC_44690, MLOC_44708, MLOC_44740, MLOC_4478, MLOC_44830, MLOC_4492, MLOC_4495, MLOC_44978, MLOC_45093, MLOC_45139, MLOC_45258, MLOC_45353, MLOC_45555, MLOC_45635, MLOC_45717, MLOC_45783, MLOC_4594, MLOC_46375, MLOC_4663, MLOC_46774,
MLOC_4699, MLOC_47140, MLOC_4724, MLOC_47254, MLOC_4730, MLOC_47452, MLOC_47512, MLOC_4752, MLOC_47802, MLOC_47808, MLOC_47903, MLOC_48108, MLOC_48143, MLOC_48231, MLOC_48255, MLOC_4829, MLOC_48309, MLOC_48315, MLOC_48704, MLOC_48756, MLOC_4890, MLOC_49204, MLOC_49454, MLOC_4953, MLOC_4960,
MLOC_49654, MLOC_4984, MLOC_49954, MLOC_4996, MLOC_49979, MLOC_50110, MLOC_50117, MLOC_50218, MLOC_50266, MLOC_50278, MLOC_50376, MLOC_50679, MLOC_50842, MLOC_50919, MLOC_50975, MLOC_50980, MLOC_50984, MLOC_51062, MLOC_51066, MLOC_51084, MLOC_51098, MLOC_51116, MLOC_51128, MLOC_51130, MLOC_51160,
MLOC_5122, MLOC_5124, MLOC_51296, MLOC_51298, MLOC_51359, MLOC_51415, MLOC_5147, MLOC_51507, MLOC_51543, MLOC_51581, MLOC_51616, MLOC_51625, MLOC_5179, MLOC_51834, MLOC_51839, MLOC_51882, MLOC_51948, MLOC_51957, MLOC_51995, MLOC_52013, MLOC_5209, MLOC_52112, MLOC_52133, MLOC_52140, MLOC_52199,
MLOC_52219, MLOC_5229, MLOC_52338, MLOC_52543, MLOC_52626, MLOC_52643, MLOC_52666, MLOC_52717, MLOC_52781, MLOC_52790, MLOC_5286, MLOC_52861, MLOC_52876, MLOC_5291, MLOC_52916, MLOC_52927, MLOC_53011, MLOC_53022, MLOC_53038, MLOC_53047, MLOC_53063, MLOC_53064, MLOC_53110, MLOC_53202, MLOC_5324,
MLOC_53271, MLOC_53303, MLOC_53321, MLOC_53352, MLOC_53384, MLOC_53405, MLOC_53429, MLOC_53451, MLOC_53459, MLOC_53485, MLOC_53489, MLOC_53537, MLOC_53538, MLOC_53546, MLOC_5359, MLOC_53590, MLOC_53684, MLOC_5373, MLOC_53767, MLOC_53868, MLOC_53869, MLOC_53880, MLOC_53882, MLOC_53961, MLOC_53981,
MLOC_54003, MLOC_5402, MLOC_54049, MLOC_54055, MLOC_54115, MLOC_54128, MLOC_54295, MLOC_54296, MLOC_54335, MLOC_54352, MLOC_54501, MLOC_54673, MLOC_54676, MLOC_54704, MLOC_54788, MLOC_54799, MLOC_54802, MLOC_54804, MLOC_54875, MLOC_54925, MLOC_54929, MLOC_54930, MLOC_55008, MLOC_55039, MLOC_55056,
MLOC_5511, MLOC_55150, MLOC_55155, MLOC_55261, MLOC_55263, MLOC_55326, MLOC_55406, MLOC_55408, MLOC_55444, MLOC_55474, MLOC_55495, MLOC_55530, MLOC_55540, MLOC_55641, MLOC_55666, MLOC_55708, MLOC_55733, MLOC_55748, MLOC_55791, MLOC_55804, MLOC_55839, MLOC_55895, MLOC_55971, MLOC_56104, MLOC_56162,
MLOC_56164, MLOC_56175, MLOC_56245, MLOC_56248, MLOC_56270, MLOC_56278, MLOC_56330, MLOC_56342, MLOC_5636, MLOC_56415, MLOC_56487, MLOC_56497, MLOC_56521, MLOC_56579, MLOC_56595, MLOC_56611, MLOC_56629, MLOC_56638, MLOC_5664, MLOC_56679, MLOC_56778, MLOC_56869, MLOC_56945, MLOC_57066, MLOC_57085,
MLOC_57168, MLOC_57199, MLOC_57208, MLOC_57218, MLOC_57231, MLOC_57316, MLOC_57458, MLOC_57552, MLOC_57560, MLOC_57596, MLOC_57609, MLOC_57653, MLOC_57715, MLOC_57799, MLOC_57800, MLOC_57824, MLOC_57850, MLOC_57872, MLOC_57966, MLOC_57994, MLOC_58050, MLOC_58108, MLOC_58115, MLOC_58165, MLOC_58199,
MLOC_58258, MLOC_58298, MLOC_58338, MLOC_58427, MLOC_58449, MLOC_58450, MLOC_58500, MLOC_58541, MLOC_58563, MLOC_58594, MLOC_58598, MLOC_58753, MLOC_58769, MLOC_58791, MLOC_58921, MLOC_58926, MLOC_5898, MLOC_59006, MLOC_5906, MLOC_5912, MLOC_59130, MLOC_59162, MLOC_59257, MLOC_5927, MLOC_59286,
MLOC_59465, MLOC_59466, MLOC_59501, MLOC_59531, MLOC_59570, MLOC_59608, MLOC_59691, MLOC_59726, MLOC_59733, MLOC_59782, MLOC_59796, MLOC_59840, MLOC_59849, MLOC_59865, MLOC_59887, MLOC_59891, MLOC_59894, MLOC_59923, MLOC_60006, MLOC_60048, MLOC_60056, MLOC_60257, MLOC_60265, MLOC_60279, MLOC_60304,
MLOC_60312, MLOC_60367, MLOC_60492, MLOC_60493, MLOC_60626, MLOC_60647, MLOC_60707, MLOC_60716, MLOC_6077, MLOC_60827, MLOC_6092, MLOC_60930, MLOC_61062, MLOC_61071, MLOC_61098, MLOC_61156, MLOC_61177, MLOC_61199, MLOC_61390, MLOC_61440, MLOC_61465, MLOC_61475, MLOC_61502, MLOC_6153, MLOC_6154,
MLOC_61594, MLOC_61707, MLOC_61753, MLOC_61804, MLOC_61879, MLOC_61883, MLOC_61912, MLOC_61941, MLOC_61951, MLOC_61959, MLOC_61974, MLOC_61976, MLOC_62096, MLOC_62151, MLOC_62278, MLOC_62307, MLOC_62353, MLOC_62359, MLOC_62389, MLOC_62422, MLOC_62438, MLOC_62441, MLOC_62444, MLOC_62514, MLOC_62522,
MLOC_62596, MLOC_62693, MLOC_62812, MLOC_62885, MLOC_62897, MLOC_62968, MLOC_62977, MLOC_63006, MLOC_63011, MLOC_63032, MLOC_63045, MLOC_63065, MLOC_63091, MLOC_63158, MLOC_63188, MLOC_63193, MLOC_63196, MLOC_63226, MLOC_63252, MLOC_63269, MLOC_63349, MLOC_63408, MLOC_63420, MLOC_63433, MLOC_63514,
MLOC_63544, MLOC_63557, MLOC_63595, MLOC_63683, MLOC_63690, MLOC_63819, MLOC_63891, MLOC_63909, MLOC_63928, MLOC_63951, MLOC_64008, MLOC_6404, MLOC_64084, MLOC_64107, MLOC_64130, MLOC_64194, MLOC_64237, MLOC_64244, MLOC_64337, MLOC_64350, MLOC_64357, MLOC_64370, MLOC_64377, MLOC_64461, MLOC_64467,
MLOC_64500, MLOC_64576, MLOC_64592, MLOC_6461, MLOC_6464, MLOC_64644, MLOC_64671, MLOC_64708, MLOC_64737, MLOC_6476, MLOC_64761, MLOC_64841, MLOC_64919, MLOC_64932, MLOC_64943, MLOC_64966, MLOC_64999, MLOC_65048, MLOC_65080, MLOC_65156, MLOC_65169, MLOC_65175, MLOC_65228, MLOC_65261, MLOC_65297,
MLOC_65333, MLOC_65356, MLOC_65394, MLOC_65419, MLOC_65458, MLOC_65478, MLOC_65492, MLOC_65513, MLOC_65580, MLOC_6564, MLOC_65646, MLOC_6565, MLOC_65683, MLOC_65684, MLOC_65693, MLOC_65750, MLOC_65833, MLOC_6586, MLOC_65945, MLOC_65953, MLOC_65964, MLOC_66000, MLOC_66066, MLOC_66071, MLOC_66109,
MLOC_66115, MLOC_66241, MLOC_66254, MLOC_66285, MLOC_66323, MLOC_66434, MLOC_66439, MLOC_66478, MLOC_66482, MLOC_6651, MLOC_66518, MLOC_66578, MLOC_66642, MLOC_66646, MLOC_66660, MLOC_66729, MLOC_66753, MLOC_66780, MLOC_66817, MLOC_66865, MLOC_66883, MLOC_66914, MLOC_67, MLOC_67050, MLOC_67052,
MLOC_67057, MLOC_67060, MLOC_67139, MLOC_67149, MLOC_67175, MLOC_67225, MLOC_67302, MLOC_67352, MLOC_67446, MLOC_67474, MLOC_67482, MLOC_67500, MLOC_67533, MLOC_67627, MLOC_67741, MLOC_67756, MLOC_67763, MLOC_67775, MLOC_67813, MLOC_67856, MLOC_67890, MLOC_68032, MLOC_68060, MLOC_68085, MLOC_68089,
MLOC_68173, MLOC_68247, MLOC_68251, MLOC_68276, MLOC_68306, MLOC_68371, MLOC_68409, MLOC_68426, MLOC_68444, MLOC_68506, MLOC_6853, MLOC_68534, MLOC_68593, MLOC_68732, MLOC_6886, MLOC_68932, MLOC_68945, MLOC_69054, MLOC_6913, MLOC_69175, MLOC_69176, MLOC_69201, MLOC_69248, MLOC_6926, MLOC_69301,
MLOC_69360, MLOC_69426, MLOC_69441, MLOC_69546, MLOC_69555, MLOC_69645, MLOC_69650, MLOC_69663, MLOC_69703, MLOC_69800, MLOC_69879, MLOC_69940, MLOC_70032, MLOC_70089, MLOC_70096, MLOC_70130, MLOC_70132, MLOC_70140, MLOC_70179, MLOC_70188, MLOC_70246, MLOC_70261, MLOC_70277, MLOC_7030, MLOC_70341,
MLOC_70421, MLOC_70436, MLOC_70453, MLOC_70487, MLOC_70496, MLOC_70520, MLOC_70531, MLOC_70534, MLOC_70535, MLOC_7054, MLOC_70555, MLOC_70659, MLOC_70691, MLOC_70723, MLOC_70831, MLOC_71026, MLOC_71039, MLOC_7105, MLOC_71086, MLOC_71132, MLOC_71195, MLOC_71202, MLOC_71324, MLOC_71382, MLOC_71386,
MLOC_71403, MLOC_71538, MLOC_71556, MLOC_71613, MLOC_71615, MLOC_7163, MLOC_71661, MLOC_71676, MLOC_71682, MLOC_71688, MLOC_71773, MLOC_71857, MLOC_72012, MLOC_72089, MLOC_72162, MLOC_72214, MLOC_72300, MLOC_72393, MLOC_72400, MLOC_72425, MLOC_72439, MLOC_72452, MLOC_72577, MLOC_72588, MLOC_72613,
MLOC_72623, MLOC_72630, MLOC_72673, MLOC_7269, MLOC_72699, MLOC_72723, MLOC_72727, MLOC_72803, MLOC_72873, MLOC_72928, MLOC_72974, MLOC_73039, MLOC_73062, MLOC_73117, MLOC_73138, MLOC_73144, MLOC_73163, MLOC_73167, MLOC_73193, MLOC_73194, MLOC_73259, MLOC_73273, MLOC_73301, MLOC_73357, MLOC_73368,
MLOC_73405, MLOC_73428, MLOC_73536, MLOC_73587, MLOC_73678, MLOC_73711, MLOC_73803, MLOC_73851, MLOC_73858, MLOC_73862, MLOC_73966, MLOC_74006, MLOC_74055, MLOC_7409, MLOC_74200, MLOC_74337, MLOC_74338, MLOC_74341, MLOC_74368, MLOC_74432, MLOC_74443, MLOC_74447, MLOC_74503, MLOC_74504, MLOC_74528,
MLOC_74596, MLOC_74604, MLOC_74705, MLOC_74711, MLOC_74791, MLOC_75001, MLOC_75029, MLOC_75040, MLOC_75055, MLOC_75091, MLOC_75124, MLOC_75141, MLOC_75143, MLOC_75176, MLOC_75309, MLOC_75365, MLOC_75424, MLOC_75469, MLOC_75475, MLOC_7548, MLOC_75555, MLOC_75597, MLOC_75643, MLOC_7568, MLOC_75720,
MLOC_75808, MLOC_75925, MLOC_75960, MLOC_76000, MLOC_7610, MLOC_76355, MLOC_76396, MLOC_76419, MLOC_76489, MLOC_76499, MLOC_7650, MLOC_76536, MLOC_76550, MLOC_76560, MLOC_76894, MLOC_7690, MLOC_7695, MLOC_76972, MLOC_7698, MLOC_77015, MLOC_77032, MLOC_77036, MLOC_77080, MLOC_77258, MLOC_7733,
MLOC_77483, MLOC_77700, MLOC_77771, MLOC_77776, MLOC_77860, MLOC_77923, MLOC_77955, MLOC_77966, MLOC_77977, MLOC_78042, MLOC_78134, MLOC_78135, MLOC_78172, MLOC_7820, MLOC_78222, MLOC_78477, MLOC_78508, MLOC_78515, MLOC_78591, MLOC_78707, MLOC_78774, MLOC_78808, MLOC_79118, MLOC_79239, MLOC_79250,
MLOC_79396, MLOC_79411, MLOC_79443, MLOC_79590, MLOC_79654, MLOC_79661, MLOC_79707, MLOC_79792, MLOC_79866, MLOC_79871, MLOC_79921, MLOC_79988, MLOC_80020, MLOC_80032, MLOC_8008, MLOC_80146, MLOC_80402, MLOC_80455, MLOC_80500, MLOC_80586, MLOC_80782, MLOC_80801, MLOC_80821, MLOC_80843, MLOC_80857,
MLOC_80955, MLOC_80996, MLOC_80997, MLOC_81120, MLOC_81163, MLOC_81219, MLOC_81337, MLOC_81444, MLOC_81459, MLOC_81542, MLOC_81645, MLOC_81889, MLOC_8197, MLOC_82111, MLOC_82117, MLOC_8366, MLOC_8436, MLOC_8459, MLOC_8469, MLOC_8537, MLOC_8595, MLOC_8598, MLOC_861, MLOC_8734, MLOC_8796,
MLOC_8892, MLOC_9039, MLOC_9076, MLOC_9085, MLOC_9184, MLOC_929, MLOC_9498, MLOC_9768, MLOC_9787, MLOC_9800, MLOC_9905, MLOC_9988
